Pathway: Ascorbate and aldarate metabolism - Oreochromis niloticus (Nile tilapia)
KEGG pathway onl00053
Organism: Oreochromis niloticus (Nile tilapia) (Eukaryotes > Animals > Fishes > other Teleostei)
The steps and any description are KEGG's general ones. This genome's genes are matched to them by orthology.
Class: Metabolism > Carbohydrate metabolism

Ascorbate biosynthesis, animals, glucose-1P => ascorbate (module M00129, partly present):
Step 1: D-Glucose 1-phosphate => UDP-glucose. UTP + D-Glucose 1-phosphate <=> Diphosphate + UDP-glucose (R00289, EC 2.7.7.9). Catalysed by UTP--glucose-1-phosphate uridylyltransferase: 100710204, ugp2b (100711710).
Step 2: UDP-glucose => UDP-glucuronate. UDP-glucose + H2O + 2 NAD+ <=> UDP-glucuronate + 2 NADH + 2 H+ (R00286, EC 1.1.1.22). Catalysed by UDPglucose 6-dehydrogenase: ugdh (100692365).
Step 3: UDP-glucuronate <=> beta-D-Glucuronoside. UDP-glucuronate + ROH <=> UDP + beta-D-Glucuronoside (R01383, EC 2.4.1.17). Catalysed by glucuronosyltransferase: 100534482, 100692828, 100694509, 100694776, ugt5d1 (100695035), 100701704, 100705564, 100706335, 100707235, 100708034, 100708305, 102076912, 102077353, 102077549, 106096794, 106098479, 109194418, 109196189, 109201007, 109203870, 109204525, 109204526, 109204527, 109204569, 112841630, 112841656.
Step 4: beta-D-Glucuronoside => D-Glucuronate. H2O + beta-D-Glucuronoside <=> D-Glucuronate + Alcohol (R01478, EC 3.2.1.31). Catalysed by beta-glucuronidase: gusb (100699240), 100708292; klotho: kl (100708485).
Step 5: D-Glucuronate <=> L-Gulonate. L-Gulonate + NADP+ <=> D-Glucuronate + NADPH + H+ (R01481, EC 1.1.1.2). Catalysed by alcohol dehydrogenase (NADP+): akr1a1a (100534433), akr1a1b (100697867).
Step 6: L-Gulonate <=> L-Gulono-1,4-lactone. L-Gulono-1,4-lactone + H2O <=> L-Gulonate (R02933, EC 3.1.1.17). Catalysed by gluconolactonase: rgn (100693050).
Step 7: L-Gulono-1,4-lactone => Ascorbate. Reaction R03184 then R00647 or R10053. No gene is listed for this step.

UDP-GlcA biosynthesis, myo-inositol => GlcA => UDP-GlcA (module M00994, partly present):
Step 1: myo-Inositol => D-Glucuronate. myo-Inositol + Oxygen <=> D-Glucuronate + H2O (R01184, EC 1.13.99.1). Catalysed by inositol oxygenase: miox (100704137).
Step 2: D-Glucuronate <=> D-Glucuronate 1-phosphate. ATP + D-Glucuronate <=> ADP + D-Glucuronate 1-phosphate (R01476, EC 2.7.1.43). Catalysed by glucuronokinase: gkup (100699255).
Step 3: D-Glucuronate 1-phosphate => UDP-glucuronate. Reaction R01381. No gene is listed for this step.

Further reactions:
* L-Galactose => L-Galactono-1,4-lactone. L-Galactose + NAD+ <=> L-Galactono-1,4-lactone + NADH + H+ (R07675, EC 1.1.1.122). Catalysed by D-threo-aldose 1-dehydrogenase: hsd17b14 (100711283).
* UDP-glucuronate => D-Glucuronate. UDP-glucuronate + H2O <=> UDP + D-Glucuronate (R08615, EC 2.4.1.17). Catalysed by glucuronosyltransferase: 100534482, 100692828, 100694509, 100694776, ugt5d1, 100701704, 100705564, 100706335, 100707235, 100708034, 100708305, 102076912, 102077353, 102077549, 106096794, 106098479, 109194418, 109196189, 109201007, 109203870, 109204525, 109204526, 109204527, 109204569, 112841630, 112841656.
* D-Glucuronolactone <=> D-Glucarate. D-Glucuronolactone + NAD+ + 2 H2O <=> D-Glucarate + NADH + H+ (R02957, EC 1.2.1.3). Catalysed by aldehyde dehydrogenase (NAD+): 100693723, aldh3a2b (100698670), aldh16a1 (100705854), aldh2 (100707184), 102078289; aldehyde dehydrogenase family 9 member A1: aldh9a1b (100703463), 100707441, 102082725, aldh9a1a.1 (109194280), 109196929; aldehyde dehydrogenase family 7 member A1: aldh7a1 (100699093).
* 2,5-Dioxopentanoate <=> 2-Oxoglutarate. 2,5-Dioxopentanoate + NADP+ + H2O <=> 2-Oxoglutarate + NADPH + H+ (R00264, EC 1.2.1.3). Catalysed by aldehyde dehydrogenase (NAD+): 100693723, aldh3a2b, aldh16a1, aldh2, 102078289.

Compounds on the reference map, across all species:
Pyruvate; 2-Oxoglutarate; UDP-glucose; Ascorbate; GDP-mannose; myo-Inositol; UDP-glucuronate; D-Glucuronate; D-Arabinose; D-Xylulose 5-phosphate; L-Arabinose; D-Galacturonate; 2,5-Dioxopentanoate; L-Arabinonate; D-Tagaturonate; UDP-D-galacturonate; 3-Dehydro-L-gulonate; D-Arabinono-1,4-lactone; 5-Dehydro-4-deoxy-D-glucarate; 2-Dehydro-3-deoxy-L-arabinonate; L-Gulonate; D-Glucarate; D-Arabinonate; D-Galactarate; L-Gulono-1,4-lactone; Monodehydroascorbate; L-Ribulose 5-phosphate; L-Arabinono-1,4-lactone; L-Galactono-1,4-lactone; 2-Hydroxy-3-oxopropanoate; Threonate; L-Galactose; GDP-L-galactose; D-Glucuronolactone; beta-D-Glucuronoside; 3-Dehydro-L-threonate; L-xylo-Hexulonolactone; L-Xylulose 5-phosphate; 2-Dehydro-3-deoxy-D-xylonate; 2-Dehydro-3-deoxy-D-glucarate; 1-Phospho-alpha-D-galacturonate; (4R,5S)-4,5,6-Trihydroxy-2,3-dioxohexanoate; D-Glucuronate 1-phosphate; L-Xylonate; L-Lyxonate; Dehydroascorbate; Dehydro-D-arabinono-1,4-lactone; 3-Dehydro-L-gulonate 6-phosphate; L-Gulose; L-Gulose 1-phosphate; GDP-L-gulose; beta-L-Galactose 1-phosphate; L-Galactonate; L-Ascorbate 6-phosphate; D-Galactaro-1,5-lactone; D-Galactaro-1,4-lactone; L-Galactono-1,5-lactone

Related pathways:
* Citrate cycle (TCA cycle); Pentose and glucuronate interconversions; Fructose and mannose metabolism; Amino sugar and nucleotide sugar metabolism; Glyoxylate and dicarboxylate metabolism
